Organism: Gordonia soli NBRC 108243. Proteins placed by automatic annotation (unreviewed entries).

Sub-pathway: L-homocysteine from O-succinyl-L-homoserine
Step 1 of 1. Genes: metZ (GS4_11_04150, M0QHV9)
  O-succinyl-L-homoserine + hydrogen sulfide = L-homocysteine + succinate [RHEA:27826]

Sub-pathway: L-homoserine from L-aspartate
Step 1 of 3: aspartate kinase (EC 2.7.2.4). Genes: ask (GS4_05_03430, M0QF95)
  L-aspartate + ATP = 4-phospho-L-aspartate + ADP [RHEA:23776]
Step 2 of 3: aspartate-semialdehyde dehydrogenase (EC 1.2.1.11). Genes: asd (GS4_05_03440, M0QEU4)
  L-aspartate 4-semialdehyde + phosphate + NADP(+) = 4-phospho-L-aspartate + NADPH + H(+) [RHEA:24284]
Step 3 of 3: homoserine dehydrogenase (EC 1.1.1.3). Genes: hom (GS4_39_00340, M0QQ45)
  L-homoserine + NAD(+) = L-aspartate 4-semialdehyde + NADH + H(+) [RHEA:15757]
  L-homoserine + NADP(+) = L-aspartate 4-semialdehyde + NADPH + H(+) [RHEA:15761]

Sub-pathway: L-methionine from L-homocysteine (MetE route)
Step 1 of 1: 5-methyltetrahydropteroyltriglutamate--homocysteine S-methyltransferase (EC 2.1.1.14). Genes: metE (GS4_28_00330, M0QM96)
  5-methyltetrahydropteroyltri-L-glutamate + L-homocysteine = tetrahydropteroyltri-L-glutamate + L-methionine [RHEA:21196]

Sub-pathway: L-methionine from L-homocysteine (MetH route)
Step 1 of 1: methionine synthase (EC 2.1.1.13). Genes: metH (GS4_33_01240, M0QP10)
  (6S)-5-methyl-5,6,7,8-tetrahydrofolate + L-homocysteine = (6S)-5,6,7,8-tetrahydrofolate + L-methionine [RHEA:11172]

Sub-pathway: O-acetyl-L-homoserine from L-homoserine
Step 1 of 1: homoserine O-acetyltransferase (EC 2.3.1.31). Genes: metX (GS4_28_00910, M0QMQ2)
  L-homoserine + acetyl-CoA = O-acetyl-L-homoserine + CoA [RHEA:13701]

Pathway: L-methionine biosynthesis via de novo pathway (amino-acid biosynthesis) in Gordonia soli NBRC 108243.
